Transport, Inner Membrane in Erythrobacter marinus KCTC 23554
Subsystem of EMBL GEMs Erythrobacter marinus KCTC 23554, a genome-scale metabolic model of Erythrobacter marinus KCTC 23554. It holds 81 reactions and 19 genes.
The model file names no subsystems; reactions are grouped by the subsystem or pathway that their identifiers have in BiGG, VMH, KEGG or MetaCyc, so a group may be only a fragment of its pathway.

- 2-Acyl-sn-glycero-3-phosphoethanolamine (n-C14:0) [periplasm] -> 2-Acyl-sn-glycero-3-phosphoethanolamine (n-C14:0) [cytosol]. 2-Acyl-sn-glycero-3-phosphoethanolamine (n-C14:0) transporter via facilitated diffusion (periplasm), no gene assigned.
- 2-Acyl-sn-glycero-3-phosphoethanolamine (n-C14:1) [periplasm] -> 2-Acyl-sn-glycero-3-phosphoethanolamine (n-C14:1) [cytosol]. 2-Acyl-sn-glycero-3-phosphoethanolamine (n-C14:1) transporter via facilitated diffusion (periplasm), no gene assigned.
- 2-Acyl-sn-glycero-3-phosphoethanolamine (n-C16:1) [periplasm] -> 2-Acyl-sn-glycero-3-phosphoethanolamine (n-C16:1) [cytosol]. 2-Acyl-sn-glycero-3-phosphoethanolamine (n-C16:1) transporter via facilitated diffusion (periplasm), no gene assigned.
- 2-Acyl-sn-glycero-3-phosphoglycerol (n-C12:0) [periplasm] -> 2-Acyl-sn-glycero-3-phosphoglycerol (n-C12:0) [cytosol]. 2-Acyl-sn-glycero-3-phosphoglycerol (n-C12:0) transporter via facilitated diffusion (periplasm), no gene assigned.
- 2-Acyl-sn-glycero-3-phosphoglycerol (n-C14:0) [periplasm] -> 2-Acyl-sn-glycero-3-phosphoglycerol (n-C14:0) [cytosol]. 2-Acyl-sn-glycero-3-phosphoglycerol (n-C14:0) transporter via facilitated diffusion (periplasm), no gene assigned.
- 2-Acyl-sn-glycero-3-phosphoglycerol (n-C14:1) [periplasm] -> 2-Acyl-sn-glycero-3-phosphoglycerol (n-C14:1) [cytosol]. 2-Acyl-sn-glycero-3-phosphoglycerol (n-C14:1) transporter via facilitated diffusion (periplasm), no gene assigned.
- 2-Acyl-sn-glycero-3-phosphoglycerol (n-C16:0) [periplasm] -> 2-Acyl-sn-glycero-3-phosphoglycerol (n-C16:0) [cytosol]. 2-Acyl-sn-glycero-3-phosphoglycerol (n-C16:0) transporter via facilitated diffusion (periplasm), no gene assigned.
- 2-Acyl-sn-glycero-3-phosphoglycerol (n-C16:1) [periplasm] -> 2-Acyl-sn-glycero-3-phosphoglycerol (n-C16:1) [cytosol]. 2-Acyl-sn-glycero-3-phosphoglycerol (n-C16:1) transporter via facilitated diffusion (periplasm), no gene assigned.
- 2-Acyl-sn-glycero-3-phosphoglycerol (n-C18:0) [periplasm] -> 2-Acyl-sn-glycero-3-phosphoglycerol (n-C18:0) [cytosol]. 2-Acyl-sn-glycero-3-phosphoglycerol (n-C18:0) transporter via facilitated diffusion (periplasm), no gene assigned.
- 2-Acyl-sn-glycero-3-phosphoglycerol (n-C18:1) [periplasm] -> 2-Acyl-sn-glycero-3-phosphoglycerol (n-C18:1) [cytosol]. 2-Acyl-sn-glycero-3-phosphoglycerol (n-C18:1) transporter via facilitated diffusion (periplasm), no gene assigned.
- H+ [periplasm] + 3-Oxoadipate [periplasm] <-> H+ [cytosol] + 3-Oxoadipate [cytosol]. 3OXOADPt LPAREN pp RPAREN, no gene assigned.
- H+ [periplasm] + 4-Hydroxybenzaldehyde [periplasm] -> H+ [cytosol] + 4-Hydroxybenzaldehyde [cytosol]. 4-hydroxybenzoaldehyde transport in via proton symport  (periplasm), no gene assigned.
- Adenosine [periplasm] + H+ [periplasm] <-> Adenosine [cytosol] + H+ [cytosol]. Adenosine transport in via proton symport (periplasm), no gene assigned.
- Agmatine [cytosol] + L-Arginine [periplasm] <-> L-Arginine [cytosol] + Agmatine [periplasm]. Arginine/agmatine antiport (periplasm), encoded by WP_082126472.1.
- L-Aspartate [periplasm] + H+ [periplasm] -> L-Aspartate [cytosol] + H+ [cytosol]. L-aspartate transport in via proton symport (periplasm), encoded by WP_047092330.1.
- H+ [periplasm] + Benzaldehyde [periplasm] -> H+ [cytosol] + Benzaldehyde [cytosol]. Benzaldehyde transport in via proton symport (periplasm), no gene assigned.
- Choline [periplasm] + H+ [periplasm] -> Choline [cytosol] + H+ [cytosol]. Choline transport via proton symport (periplasm), encoded by WP_047092232.1.
- Succinate [cytosol] + Citrate [periplasm] -> Citrate [cytosol] + Succinate [periplasm]. Citrate transport via succinate antiport (periplasm), encoded by WP_047094455.1.
- CO2 [periplasm] <-> CO2 [cytosol]. CO2 transporter via diffusion (periplasm), spontaneous (no gene).
- P-Cresol [cytosol] + H+ [periplasm] -> H+ [cytosol] + P-Cresol [periplasm]. P-cresol transport out via proton antiport (periplasm), no gene assigned.
- L-Carnitine [periplasm] + H+ [periplasm] <-> L-Carnitine [cytosol] + H+ [cytosol]. L-carnitine outward transport (H+ antiport), encoded by WP_047093687.1.
- D-Alanine [periplasm] + H+ [periplasm] -> D-Alanine [cytosol] + H+ [cytosol]. D-alanine transport in via proton symport (periplasm), no gene assigned.
- Ethanol [periplasm] <-> Ethanol [cytosol]. Ethanol reversible transport via diffusion (periplasm), spontaneous (no gene).
- ATP [cytosol] + CoA [cytosol] + H+ [periplasm] + Isobutyrate [periplasm] -> AMP [cytosol] + H+ [cytosol] + Diphosphate [cytosol] + Isobutyryl-CoA [cytosol]. Fatty-acid--CoA ligase (isobutanoate transport via vectoral Co-A coupling), encoded by WP_047093825.1.
- ATP [cytosol] + CoA [cytosol] + Butyrate (n-C4:0) [periplasm] + H+ [periplasm] -> AMP [cytosol] + Butanoyl-CoA [cytosol] + H+ [cytosol] + Diphosphate [cytosol]. Fatty-acid--CoA ligase (butanoate transport via vectoral Co-A coupling), encoded by WP_047093825.1.
- ATP [cytosol] + CoA [cytosol] + H+ [periplasm] + 3-Methylbutanoic acid [periplasm] -> AMP [cytosol] + H+ [cytosol] + Diphosphate [cytosol] + Isovaleryl-CoA [cytosol]. Fatty-acid--CoA ligase (isovalerate transport via vectoral Co-A coupling), encoded by WP_047093825.1.
- GTP [cytosol] + H2O [cytosol] + Fe2+ [periplasm] -> Fe2+ [cytosol] + GDP [cytosol] + H+ [cytosol] + Phosphate [cytosol]. Iron (II) transport via ABC system (GTP) (periplasm), encoded by WP_047093666.1.
- GTP [cytosol] + H2O [cytosol] + Fe3+ [periplasm] -> Fe3+ [cytosol] + GDP [cytosol] + H+ [cytosol] + Phosphate [cytosol]. Iron (III) transport via ABC system (GTP) (periplasm), encoded by WP_047093666.1.
- ATP [cytosol] + Enterochelin [cytosol] + H2O [cytosol] -> ADP [cytosol] + H+ [cytosol] + Phosphate [cytosol] + Enterochelin [periplasm]. Enterochelin transport2 via ABC system periplasm, encoded by WP_082126478.1.
- ATP [cytosol] + H2O [cytosol] + Sn-Glycero-3-phosphoethanolamine [periplasm] -> ADP [cytosol] + Sn-Glycero-3-phosphoethanolamine [cytosol] + H+ [cytosol] + Phosphate [cytosol]. Sn-glycerol-3-phosphoethanolamine transport via ABC system (periplasm), no gene assigned.
- D-Galacturonate [periplasm] + H+ [periplasm] <-> D-Galacturonate [cytosol] + H+ [cytosol]. D-galacturonate transport via proton symport, reversible (periplasm), encoded by WP_047094379.1 or WP_047094387.1.
- D-Glucose [periplasm] + H+ [periplasm] -> D-Glucose [cytosol] + H+ [cytosol]. D-glucose transport in via proton symport (periplasm), encoded by WP_047094307.1.
- D-Glucuronate [periplasm] + H+ [periplasm] <-> D-Glucuronate [cytosol] + H+ [cytosol]. D-glucuronate transport via proton symport, reversible (periplasm), encoded by WP_047094379.1 or WP_047094387.1.
- L-Glutamate [periplasm] + H+ [periplasm] <-> L-Glutamate [cytosol] + H+ [cytosol]. L-glutamate transport via proton symport, reversible (periplasm), encoded by WP_047092330.1.
- Phosphate [cytosol] + Glycerol 3-phosphate [periplasm] -> Glycerol 3-phosphate [cytosol] + Phosphate [periplasm]. Glycerol-3-phosphate : phosphate antiporter (periplasm), no gene assigned.
- Glycerol [cytosol] <-> Glycerol [periplasm]. Glycerol transport via channel (periplasm), spontaneous (no gene).
- Guanosine [periplasm] + H+ [periplasm] -> Guanosine [cytosol] + H+ [cytosol]. Guanosine transport in via proton symport (periplasm), no gene assigned.
- H2O [periplasm] <-> H2O [cytosol]. H2O transport via diffusion (periplasm), encoded by WP_047092156.1 (can also be spontaneous).
- H+ [periplasm] + Hexanoate (n-C6:0) [periplasm] <-> H+ [cytosol] + Hexanoate (n-C6:0) [cytosol]. Hexanoate transport via proton symport, reversible (periplasm), no gene assigned.
- Hypoxanthine [periplasm] <-> Hypoxanthine [cytosol]. Hypoxanthine transport (periplasm), no gene assigned.
- H+ [periplasm] + Inosine [periplasm] <-> H+ [cytosol] + Inosine [cytosol]. Inosine transport in via proton symport (periplasm), no gene assigned.
- Methanol [periplasm] <-> Methanol [cytosol]. Methanol reversible transport via diffusion (periplasm), spontaneous (no gene).
- Potassium [cytosol] + Ammonium [periplasm] -> Ammonium [cytosol] + Potassium [periplasm]. Ammonium transport out via K+ antiport (periplasm), encoded by WP_047093800.1.
- ATP [cytosol] + H2O [cytosol] + 1,2-didodecanoyl-sn-glycerol 3-phosphate [cytosol] -> ADP [cytosol] + H+ [cytosol] + Phosphate [cytosol] + 1,2-didodecanoyl-sn-glycerol 3-phosphate [periplasm]. Phosphatidate transport via ABC system (n-C12:0, periplasm), encoded by WP_047092469.1 or WP_047092917.1.
- ATP [cytosol] + H2O [cytosol] + 1,2-ditetradecanoyl-sn-glycerol 3-phosphate [cytosol] -> ADP [cytosol] + H+ [cytosol] + Phosphate [cytosol] + 1,2-ditetradecanoyl-sn-glycerol 3-phosphate [periplasm]. Phosphatidate transport via ABC system (n-C14:0, periplasm), encoded by WP_047092469.1 or WP_047092917.1.
- ATP [cytosol] + H2O [cytosol] + 1,2-ditetradec-7-enoyl-sn-glycerol 3-phosphate [cytosol] -> ADP [cytosol] + H+ [cytosol] + Phosphate [cytosol] + 1,2-ditetradec-7-enoyl-sn-glycerol 3-phosphate [periplasm]. Phosphatidate transport via ABC system (n-C14:1, periplasm), encoded by WP_047092469.1 or WP_047092917.1.
- ATP [cytosol] + H2O [cytosol] + 1,2-dihexadecanoyl-sn-glycerol 3-phosphate [cytosol] -> ADP [cytosol] + H+ [cytosol] + Phosphate [cytosol] + 1,2-dihexadecanoyl-sn-glycerol 3-phosphate [periplasm]. Phosphatidate transport via ABC system (n-C16:0, periplasm), encoded by WP_047092469.1 or WP_047092917.1.
- ATP [cytosol] + H2O [cytosol] + 1,2-dihexadec-9-enoyl-sn-glycerol 3-phosphate [cytosol] -> ADP [cytosol] + H+ [cytosol] + Phosphate [cytosol] + 1,2-dihexadec-9-enoyl-sn-glycerol 3-phosphate [periplasm]. Phosphatidate transport via ABC system (n-C16:1, periplasm), encoded by WP_047092469.1 or WP_047092917.1.
- ATP [cytosol] + H2O [cytosol] + 1,2-dioctadecanoyl-sn-glycerol 3-phosphate [cytosol] -> ADP [cytosol] + H+ [cytosol] + Phosphate [cytosol] + 1,2-dioctadecanoyl-sn-glycerol 3-phosphate [periplasm]. Phosphatidate transport via ABC system (n-C18:0, periplasm), encoded by WP_047092469.1 or WP_047092917.1.
- ATP [cytosol] + H2O [cytosol] + 1,2-dioctadec-11-enoyl-sn-glycerol 3-phosphate [cytosol] -> ADP [cytosol] + H+ [cytosol] + Phosphate [cytosol] + 1,2-dioctadec-11-enoyl-sn-glycerol 3-phosphate [periplasm]. Phosphatidate transport via ABC system (n-C18:1, periplasm), encoded by WP_047092469.1 or WP_047092917.1.
- ATP [cytosol] + H2O [cytosol] + Phosphatidylethanolamine (didodecanoyl, n-C12:0) [cytosol] -> ADP [cytosol] + H+ [cytosol] + Phosphate [cytosol] + Phosphatidylethanolamine (didodecanoyl, n-C12:0) [periplasm]. Phosphatidylethanolamine transport via ABC system (n-C12:0, periplasm), encoded by WP_047092469.1 or WP_047092917.1.
- ATP [cytosol] + H2O [cytosol] + Phosphatidylethanolamine (ditetradecanoyl, n-C14:0) [cytosol] -> ADP [cytosol] + H+ [cytosol] + Phosphate [cytosol] + Phosphatidylethanolamine (ditetradecanoyl, n-C14:0) [periplasm]. Phosphatidylethanolamine transport via ABC system (n-C14:0, periplasm), encoded by WP_047092469.1 or WP_047092917.1.
- ATP [cytosol] + H2O [cytosol] + Phosphatidylethanolamine (ditetradec-7-enoyl, n-C14:1) [cytosol] -> ADP [cytosol] + H+ [cytosol] + Phosphate [cytosol] + Phosphatidylethanolamine (ditetradec-7-enoyl, n-C14:1) [periplasm]. Phosphatidylethanolamine transport via ABC system (n-C14:1, periplasm), encoded by WP_047092469.1 or WP_047092917.1.
- ATP [cytosol] + H2O [cytosol] + Phosphatidylethanolamine (dihexadecanoyl, n-C16:0) [cytosol] -> ADP [cytosol] + H+ [cytosol] + Phosphate [cytosol] + Phosphatidylethanolamine (dihexadecanoyl, n-C16:0) [periplasm]. Phosphatidylethanolamine transport via ABC system (n-C16:0, periplasm), encoded by WP_047092469.1 or WP_047092917.1.
- ATP [cytosol] + H2O [cytosol] + Phosphatidylethanolamine (dihexadec-9enoyl, n-C16:1) [cytosol] -> ADP [cytosol] + H+ [cytosol] + Phosphate [cytosol] + Phosphatidylethanolamine (dihexadec-9enoyl, n-C16:1) [periplasm]. Phosphatidylethanolamine transport via ABC system (n-C16:1, periplasm), encoded by WP_047092469.1 or WP_047092917.1.
- ATP [cytosol] + H2O [cytosol] + Phosphatidylethanolamine (dioctadecanoyl, n-C18:0) [cytosol] -> ADP [cytosol] + H+ [cytosol] + Phosphate [cytosol] + Phosphatidylethanolamine (dioctadecanoyl, n-C18:0) [periplasm]. Phosphatidylethanolamine transport via ABC system (n-C18:0, periplasm), encoded by WP_047092469.1 or WP_047092917.1.
- ATP [cytosol] + H2O [cytosol] + Phosphatidylethanolamine (dioctadec-11-enoyl, n-C18:1) [cytosol] -> ADP [cytosol] + H+ [cytosol] + Phosphate [cytosol] + Phosphatidylethanolamine (dioctadec-11-enoyl, n-C18:1) [periplasm]. Phosphatidylethanolamine transport via ABC system (n-C18:1, periplasm), encoded by WP_047092469.1 or WP_047092917.1.
- ATP [cytosol] + H2O [cytosol] + Phosphatidylglycerol (didodecanoyl, n-C12:0) [cytosol] -> ADP [cytosol] + H+ [cytosol] + Phosphate [cytosol] + Phosphatidylglycerol (didodecanoyl, n-C12:0) [periplasm]. Phosphatidylglycerol transport via ABC system (n-C12:0, periplasm), encoded by WP_047092469.1 or WP_047092917.1.
- ATP [cytosol] + H2O [cytosol] + Phosphatidylglycerol (ditetradecanoyl, n-C14:0) [cytosol] -> ADP [cytosol] + H+ [cytosol] + Phosphate [cytosol] + Phosphatidylglycerol (ditetradecanoyl, n-C14:0) [periplasm]. Phosphatidylglycerol transport via ABC system (n-C14:0, periplasm), encoded by WP_047092469.1 or WP_047092917.1.
- ATP [cytosol] + H2O [cytosol] + Phosphatidylglycerol (ditetradec-7-enoyl, n-C14:1) [cytosol] -> ADP [cytosol] + H+ [cytosol] + Phosphate [cytosol] + Phosphatidylglycerol (ditetradec-7-enoyl, n-C14:1) [periplasm]. Phosphatidylglycerol transport via ABC system (n-C14:1, periplasm), encoded by WP_047092469.1 or WP_047092917.1.
- ATP [cytosol] + H2O [cytosol] + Phosphatidylglycerol (dihexadecanoyl, n-C16:0) [cytosol] -> ADP [cytosol] + H+ [cytosol] + Phosphate [cytosol] + Phosphatidylglycerol (dihexadecanoyl, n-C16:0) [periplasm]. Phosphatidylglycerol transport via ABC system (n-C16:0, periplasm), encoded by WP_047092469.1 or WP_047092917.1.
- ATP [cytosol] + H2O [cytosol] + Phosphatidylglycerol (dihexadec-9-enoyl, n-C16:1) [cytosol] -> ADP [cytosol] + H+ [cytosol] + Phosphate [cytosol] + Phosphatidylglycerol (dihexadec-9-enoyl, n-C16:1) [periplasm]. Phosphatidylglycerol transport via ABC system (n-C16:1, periplasm), encoded by WP_047092469.1 or WP_047092917.1.
- ATP [cytosol] + H2O [cytosol] + Phosphatidylglycerol (dioctadecanoyl, n-C18:0) [cytosol] -> ADP [cytosol] + H+ [cytosol] + Phosphate [cytosol] + Phosphatidylglycerol (dioctadecanoyl, n-C18:0) [periplasm]. Phosphatidylglycerol transport via ABC system (n-C18:0, periplasm), encoded by WP_047092469.1 or WP_047092917.1.
- ATP [cytosol] + H2O [cytosol] + Phosphatidylglycerol (dioctadec-11-enoyl, n-C18:1) [cytosol] -> ADP [cytosol] + H+ [cytosol] + Phosphate [cytosol] + Phosphatidylglycerol (dioctadec-11-enoyl, n-C18:1) [periplasm]. Phosphatidylglycerol transport via ABC system (n-C18:1, periplasm), encoded by WP_047092469.1 or WP_047092917.1.
- ATP [cytosol] + H2O [cytosol] + Phosphatidylglycerophosphate (didodecanoyl, n-C12:0) [cytosol] -> ADP [cytosol] + H+ [cytosol] + Phosphate [cytosol] + Phosphatidylglycerophosphate (didodecanoyl, n-C12:0) [periplasm]. Phosphatidylglycerophosphate transport via ABC system (n-C12:0, periplasm), encoded by WP_047092469.1 or WP_047092917.1.
- ATP [cytosol] + H2O [cytosol] + Phosphatidylglycerophosphate (ditetradecanoyl, n-C14:0) [cytosol] -> ADP [cytosol] + H+ [cytosol] + Phosphate [cytosol] + Phosphatidylglycerophosphate (ditetradecanoyl, n-C14:0) [periplasm]. Phosphatidylglycerophosphate transport via ABC system (n-C14:0, periplasm), encoded by WP_047092469.1 or WP_047092917.1.
- ATP [cytosol] + H2O [cytosol] + Phosphatidylglycerophosphate (ditetradec-7-enoyl, n-C14:1) [cytosol] -> ADP [cytosol] + H+ [cytosol] + Phosphate [cytosol] + Phosphatidylglycerophosphate (ditetradec-7-enoyl, n-C14:1) [periplasm]. Phosphatidylglycerophosphate transport via ABC system (n-C14:1, periplasm), encoded by WP_047092469.1 or WP_047092917.1.
- ATP [cytosol] + H2O [cytosol] + Phosphatidylglycerophosphate (dihexadecanoyl, n-C16:0) [cytosol] -> ADP [cytosol] + H+ [cytosol] + Phosphate [cytosol] + Phosphatidylglycerophosphate (dihexadecanoyl, n-C16:0) [periplasm]. Phosphatidylglycerophosphate transport via ABC system (n-C16:0, periplasm), encoded by WP_047092469.1 or WP_047092917.1.
- ATP [cytosol] + H2O [cytosol] + Phosphatidylglycerophosphate (dihexadec-9-enoyl, n-C16:1) [cytosol] -> ADP [cytosol] + H+ [cytosol] + Phosphate [cytosol] + Phosphatidylglycerophosphate (dihexadec-9-enoyl, n-C16:1) [periplasm]. Phosphatidylglycerophosphate transport via ABC system (n-C16:1, periplasm), encoded by WP_047092469.1 or WP_047092917.1.
- ATP [cytosol] + H2O [cytosol] + Phosphatidylglycerophosphate (dioctadecanoyl, n-C18:0) [cytosol] -> ADP [cytosol] + H+ [cytosol] + Phosphate [cytosol] + Phosphatidylglycerophosphate (dioctadecanoyl, n-C18:0) [periplasm]. Phosphatidylglycerophosphate transport via ABC system (n-C18:0, periplasm), encoded by WP_047092469.1 or WP_047092917.1.
- ATP [cytosol] + H2O [cytosol] + Phosphatidylglycerophosphate (dioctadec-11-enoyl, n-C18:1) [cytosol] -> ADP [cytosol] + H+ [cytosol] + Phosphate [cytosol] + Phosphatidylglycerophosphate (dioctadec-11-enoyl, n-C18:1) [periplasm]. Phosphatidylglycerophosphate transport via ABC system (n-C18:1, periplasm), encoded by WP_047092469.1 or WP_047092917.1.
- H2O [cytosol] + Diphosphate [cytosol] -> 2 Phosphate [cytosol] + H+ [periplasm]. Inorganic diphosphatase (one proton translocation) (periplasm) (EC 3.6.1.1), encoded by WP_047094171.1.
- ATP [cytosol] + H2O [cytosol] + L-Prolinylglycine [periplasm] -> ADP [cytosol] + H+ [cytosol] + Phosphate [cytosol] + L-Prolinylglycine [cytosol]. L-Prolinylglycine (Pro-Gly) transport via ABC system (periplasm), no gene assigned.
- H+ [periplasm] + L-Proline [periplasm] <-> H+ [cytosol] + L-Proline [cytosol]. L-proline reversible transport via proton symport (periplasm), encoded by WP_047093687.1.
- Sodium [periplasm] + L-Proline [periplasm] -> Sodium [cytosol] + L-Proline [cytosol]. Na+/Proline-L symporter (periplasm), encoded by WP_047093889.1.
- ATP [cytosol] + H2O [cytosol] + Salmochelin-S4 [cytosol] -> ADP [cytosol] + H+ [cytosol] + Phosphate [cytosol] + Salmochelin-S4 [periplasm]. Salmochelin S4 transport via ABC system periplasm, encoded by WP_082126478.1.
- L-Threonine [cytosol] + H+ [periplasm] -> H+ [cytosol] + L-Threonine [periplasm]. L-threonine efflux transport via proton antiport (periplasm), encoded by WP_052768935.1.
- D-Carnitine [periplasm] + H+ [periplasm] <-> D-Carnitine [cytosol] + H+ [cytosol]. D-carnitine outward transport (H+ antiport), encoded by WP_047093687.1.
- D-Carnitine [cytosol] + L-Carnitine [periplasm] -> L-Carnitine [cytosol] + D-Carnitine [periplasm]. L-carnitine/D-carnitine antiporter (periplasm), no gene assigned.
- ATP [cytosol] + H2O [cytosol] + L-Cysteine [periplasm] -> ADP [cytosol] + L-Cysteine [cytosol] + H+ [cytosol] + Phosphate [cytosol]. L-cysteine uptake via ABC system (periplasm) (EC 3.6.3.21), no gene assigned.
- L-Cysteine [cytosol] -> L-Cysteine [periplasm]. L-cysteine export via facilitated transport, encoded by WP_064971800.1.